Triacylglycerol biosynthesis in Nannocystis exedens

Class: Glycerolipid metabolism. Proteins placed by automatic annotation (unreviewed entries).

Member: diacylglycerol O-acyltransferase (EC 2.3.1.20). Genes: SAMN02745121_02369 (A0A1I1WMP0)
  an acyl-CoA + a 1,2-diacyl-sn-glycerol = a triacyl-sn-glycerol + CoA [RHEA:10868]
